Glutathione metabolism in Mariniflexile fucanivorans

Class: Sulfur metabolism. Proteins placed by automatic annotation (unreviewed entries).

Member: glutathione gamma-glutamate hydrolase (EC 3.4.19.13); gamma-glutamyltransferase (EC 2.3.2.2). Genes: EV196_101409 (A0A4R1RSM9)
  an S-substituted glutathione + H2O = an S-substituted L-cysteinylglycine + L-glutamate [RHEA:59468]
  an N-terminal (5-L-glutamyl)-[peptide] + an alpha-amino acid = 5-L-glutamyl amino acid + an N-terminal L-alpha-aminoacyl-[peptide] [RHEA:23904]
  glutathione + H2O = L-cysteinylglycine + L-glutamate [RHEA:28807]
